# Amino acid metabolism > biosynthesis > glutamate family > histidine > histidinol-phosphate phosphatase

Organism: Medicago truncatula
Source: MapMan bin assignment (PLAZA 5.0)

Genes assigned to this bin (1):
- Medtr3g117220

Identifier: 4.1.1.2.8
Parent bin: Amino acid metabolism > biosynthesis > glutamate family > histidine
